Ruminococcus_torques (ChildrenGutMicrobialGEMs): Glyoxylate and dicarboxylate metabolism
Organism: Mediterraneibacter torques
7 reactions.

1. Glycerate NAD oxidoreductase, EC 1.1.1.60
   NAD + Glycerate <-> H+ + NADH + Tartronate semialdehyde  (cyrosol)

2. Glycerate NADP oxidoreductase, EC 1.1.1.60
   NADP + Glycerate <-> H+ + NADPH + Tartronate semialdehyde  (cyrosol)

3. 4-Hydroxy-2-oxoglutarate glyoxylate-lyase, EC 4.1.1.3
   4-Hydroxy-2-oxoglutarate <-> Pyruvate + Glyoxalate  (cyrosol)

4. R Tartrate hydro lyase, EC 4.2.1.32
   Tartrate -> H2O + Oxaloacetate  (cyrosol)

5. 2-Phosphoglycolate phosphohydrolase, EC 3.1.3.18
   H2O + 2-Phosphoglycolate -> H+ + Phosphate + Glycolate  (cyrosol)

6. Isocitrate glyoxylate-lyase, EC 4.1.3.1
   Isocitrate -> Succinate + Glyoxalate  (cyrosol)
   Genes: unknown gene

7. glycolaldehyde:NAD+ oxidoreductase, EC 1.2.1.21
   H2O + NAD + Glycolaldehyde -> 2 H+ + NADH + Glycolate  (cyrosol)
   Genes: unknown gene